A KEGG organism pathway
Organism: Raineyella fluvialis (Prokaryotes > Bacteria > Actinomycetota > Raineyella)
Derived from the reference map by orthology, which does not show that the pathway is active here.

## Reactions
L-Glutamate => L-Glutamyl 5-phosphate. ATP + L-Glutamate <=> ADP + L-Glutamyl 5-phosphate (R00239, EC 2.7.2.11). Catalysed by glutamate 5-kinase: Rai3103_12010.
L-Glutamyl 5-phosphate => L-Glutamate 5-semialdehyde. L-Glutamate 5-semialdehyde + Orthophosphate + NADP+ <=> L-Glutamyl 5-phosphate + NADPH + H+ (R03313, EC 1.2.1.41). Catalysed by glutamate-5-semialdehyde dehydrogenase: Rai3103_12020.

This pathway is Carbapenem biosynthesis - Raineyella fluvialis.
KEGG pathway rain00332
Class: Metabolism > Biosynthesis of other secondary metabolites

Carbapenems are broad-spectrum beta-lactam antibiotics, which are often considered as the antibiotics of last resort. A naturally occurring carbapenem, thienamycin, was first discovered in Streptomyces cattleya. This diagram shows how a simple carbapenem, carbapenem-3-carboxylate, is synthesized from malonyl-CoA and pyrroline-5-carboxylate. For structurally complex carbapenems, such as thienamycin, olivanic acid, epi-thienamycin and carbapenems of the OA-6129 group, uncertainty remains about the mechanism and timing for the inversion of the C-5 carbapenam bridgehead, the desaturation of the C-2/C-3 bond and the attachment of the C-2 and C-6 side chains.
